(S)-3-hydroxy-3-methylglutaryl-CoA degradation in Diaphorobacter ruginosibacter

Class: Metabolic intermediate metabolism. Proteins placed by automatic annotation (unreviewed entries).

Sub-pathway: acetoacetate from (S)-3-hydroxy-3-methylglutaryl-CoA
Step 1 of 1: hydroxymethylglutaryl-CoA lyase (EC 4.1.3.4). Genes: H9K76_19930 (A0A7G9RVX1)
  (3S)-3-hydroxy-3-methylglutaryl-CoA = acetoacetate + acetyl-CoA [RHEA:24404]
